Galactose metabolism - Acinetobacter haemolyticus
KEGG pathway ahl00052
Organism: Acinetobacter haemolyticus (Prokaryotes > Bacteria > other Gammaproteobacteria > Acinetobacter)
Genes are placed on KEGG's reference pathway by orthology. The organism may not use every step.
Class: Metabolism > Carbohydrate metabolism

Reactions:
UDP-alpha-D-galactose <=> UDP-glucose. UDP-glucose <=> UDP-alpha-D-galactose (R00291, EC 5.1.3.2). Catalysed by UDP-glucose 4-epimerase: AHTJS_07340, AHTJS_16355.
D-Glucose 1-phosphate <=> UDP-glucose. UTP + D-Glucose 1-phosphate <=> Diphosphate + UDP-glucose (R00289, EC 2.7.7.9). Catalysed by UTP--glucose-1-phosphate uridylyltransferase: AHTJS_16370.
D-Glucose 1-phosphate <=> alpha-D-Glucose 6-phosphate (R00959, EC 5.4.2.2). Catalysed by phosphomannomutase / phosphoglucomutase: AHTJS_11890.
